Organism: Solanum lycopersicum
Source: MapMan bin assignment (PLAZA 5.0)

Genes assigned to this bin (1):
- Solyc09g011420.3

MapMan bin: Protein biosynthesis > ribosome biogenesis > rRNA biosynthesis > post-transcriptional rRNA modification > methylation > C/D small nucleolar ribonucleoprotein (snoRNP) rRNA methylation complex > component Snu13
Identifier: 17.1.1.2.1.5.4
Parent bin: Protein biosynthesis > ribosome biogenesis > rRNA biosynthesis > post-transcriptional rRNA modification > methylation > C/D small nucleolar ribonucleoprotein (snoRNP) rRNA methylation complex
